A KEGG organism pathway
Organism: Capillimicrobium parvum (Prokaryotes > Bacteria > Actinomycetota > Capillimicrobium)
The steps and any description are KEGG's general ones. This genome's genes are matched to them by orthology.

[Genes]
  pnp_2 (DSM104329_03875): Polyribonucleotide nucleotidyltransferase [K02945]
  DSM104329_04686: hypothetical protein [K02982]
  rpsD (DSM104329_04664): 30S ribosomal protein S4 [K02986]
  DSM104329_04675: hypothetical protein [K02988]
  rpsG (DSM104329_04697): 30S ribosomal protein S7 [K02992]
  rpsH (DSM104329_04678): 30S ribosomal protein S8 [K02994]
  DSM104329_04099: hypothetical protein [K02996]
  rpsJ (DSM104329_04693): 30S ribosomal protein S10 [K02946]
  rpsK (DSM104329_04665): 30S ribosomal protein S11 [K02948]
  rpsL (DSM104329_04698): 30S ribosomal protein S12 [K02950]
  rpsM (DSM104329_04666): 30S ribosomal protein S13 [K02952]
  rpsZ (DSM104329_04679): 30S ribosomal protein S14 type Z [K02954]
  rpsO (DSM104329_03140): 30S ribosomal protein S15 [K02956]
  rpsP (DSM104329_02246): 30S ribosomal protein S16 [K02959]
  DSM104329_05718: hypothetical protein [K02963]
  rpsS (DSM104329_04688): 30S ribosomal protein S19 [K02965]
  rpsT (DSM104329_03931): 30S ribosomal protein S20 [K02968]
  rplA (DSM104329_04715): 50S ribosomal protein L1 [K02863]
  rplB (DSM104329_04689): 50S ribosomal protein L2 [K02886]
  rplC (DSM104329_04692): 50S ribosomal protein L3 [K02906]
  rplD (DSM104329_04691): 50S ribosomal protein L4 [K02926]
  rplE (DSM104329_04680): 50S ribosomal protein L5 [K02931]
  rplF (DSM104329_04677): 50S ribosomal protein L6 [K02933]
  rplL (DSM104329_04713): 50S ribosomal protein L7/L12 [K02935]
  rplI (DSM104329_05719): 50S ribosomal protein L9 [K02939]
  rplK (DSM104329_04716): 50S ribosomal protein L11 [K02867]
  rplM (DSM104329_04100): 50S ribosomal protein L13 [K02871]
  rplN (DSM104329_04682): 50S ribosomal protein L14 [K02874]
  rplO (DSM104329_04673): 50S ribosomal protein L15 [K02876]
  rplP (DSM104329_04685): 50S ribosomal protein L16 [K02878]
  rplQ (DSM104329_04662): 50S ribosomal protein L17 [K02879]
  rplR (DSM104329_04676): 50S ribosomal protein L18 [K02881]
  rplT (DSM104329_02611): 50S ribosomal protein L20 [K02887]
  rplU (DSM104329_03958): 50S ribosomal protein L21 [K02888]
  DSM104329_04687: hypothetical protein [K02890]
  rplW (DSM104329_04690): 50S ribosomal protein L23 [K02892]
  rplX (DSM104329_04681): 50S ribosomal protein L24 [K02895]
  rpmA (DSM104329_03957): 50S ribosomal protein L27 [K02899]
  DSM104329_02224: hypothetical protein [K02902]
  rpmC (DSM104329_04684): 50S ribosomal protein L29 [K02904]
  rpmD (DSM104329_04674): 50S ribosomal protein L30 [K02907]
  rpmE (DSM104329_01428): 50S ribosomal protein L31 [K02909]
  rpmG (DSM104329_04719): 50S ribosomal protein L33 [K02913]
  rpmH (DSM104329_05764): 50S ribosomal protein L34 [K02914]
  rpmI (DSM104329_02610): 50S ribosomal protein L35 [K02916]
  rpmJ (DSM104329_04667): 50S ribosomal protein L36 [K02919]
  DSM104329_02695: 5S ribosomal RNA [K01985]

The pathway described above: Ribosome - Capillimicrobium parvum
KEGG pathway sbae03010
Class: Genetic Information Processing > Translation
